MapMan bin: Vesicle trafficking > ER export trafficking > Coat protein II (COPII) coatomer machinery > coat protein complex
Species: Hordeum vulgare
Database: MapMan bin assignment (PLAZA 5.0)
Identifier: 22.1.1.1
Parent bin: Vesicle trafficking > ER export trafficking > Coat protein II (COPII) coatomer machinery
Child terms with annotated genes: Vesicle trafficking > ER export trafficking > Coat protein II (COPII) coatomer machinery > coat protein complex > scaffolding component Sec13 (2); Vesicle trafficking > ER export trafficking > Coat protein II (COPII) coatomer machinery > coat protein complex > scaffolding component Sec31 (1); Vesicle trafficking > ER export trafficking > Coat protein II (COPII) coatomer machinery > coat protein complex > Sec23/24 cargo adaptor subcomplex (6)

Vesicle trafficking > ER export trafficking > Coat protein II (COPII) coatomer machinery > coat protein complex > scaffolding component Sec13 (2):
Horvu_MOREX_2H01G677900, Horvu_MOREX_3H01G178500

Vesicle trafficking > ER export trafficking > Coat protein II (COPII) coatomer machinery > coat protein complex > scaffolding component Sec31 (1):
- Horvu_MOREX_2H01G154100

Vesicle trafficking > ER export trafficking > Coat protein II (COPII) coatomer machinery > coat protein complex > Sec23/24 cargo adaptor subcomplex (6):
Horvu_MOREX_2H01G011400, Horvu_MOREX_4H01G094800, Horvu_MOREX_4H01G108200, Horvu_MOREX_4H01G242200, Horvu_MOREX_5H01G397300, Horvu_MOREX_5H01G557800
